Organism: Durio zibethinus
Source: MapMan bin assignment (PLAZA 5.0)

Genes assigned to this bin (3):
- Duzib106G0991
- Duzib128G1473
- Duzib177G0021

MapMan bin: Protein homeostasis > ubiquitin-proteasome system > 26S proteasome > 19S regulatory particle > ATPase components > regulatory component RPT5
Identifier: 19.2.5.2.1.5
Parent bin: Protein homeostasis > ubiquitin-proteasome system > 26S proteasome > 19S regulatory particle > ATPase components
